A KEGG organism pathway
Organism: Bombus affinis (rusty patched bumble bee) (Eukaryotes > Animals > Insects > Hymenoptera)
Derived from the reference map by orthology, which does not show that the pathway is active here.

Reaction sequence 1
1) C22970 => C22971. C22970 + H2O <=> C22971 + Hexadecanoic acid (R13398, EC 3.-.-.-). Catalysed by GPI inositol-deacylase: PGAP1 (126920617).
2) C22971 => C22963. C22971 + H2O <=> C22963 + Ethanolamine phosphate (R13399, EC 3.1.-.-). Catalysed by ethanolamine phosphate phosphodiesterase: PGAP5 (126917324).
3) C22963 => C22964. C22963 + H2O <=> C22964 + Unsaturated fatty acid (R13394, EC 3.1.1.-). Catalysed by post-GPI attachment to proteins factor 3: PGAP3 (126921049).
4) C22964 => C22965. C22964 + Stearoyl-CoA <=> C22965 + CoA (R13396, EC 2.3.1.-). Catalysed by post-GPI attachment to proteins factor 2: 126914484, 126914747.

Reaction sequence 2
1) 1-Phosphatidyl-D-myo-inositol => (GlcNAc)1 (Ino-P)1. UDP-N-acetyl-D-glucosamine + 1-Phosphatidyl-D-myo-inositol <=> UDP + G00143 (R05916, EC 2.4.1.198). Catalysed by phosphatidylinositol N-acetylglucosaminyltransferase subunit A: PIG-A (126925404); phosphatidylinositol N-acetylglucosaminyltransferase subunit C: PIG-C (126917712); phosphatidylinositol N-acetylglucosaminyltransferase subunit Q: 126923268; phosphatidylinositol N-acetylglucosaminyltransferase subunit P: PIG-P (126920931); dolichol phosphate-mannose biosynthesis regulatory protein: Dpm2 (126920722).
2) (GlcNAc)1 (Ino-P)1 => (GlcN)1 (Ino-P)1. G00143 + H2O <=> G00144 + Acetate (R05917, EC 3.5.1.89). Catalysed by N-acetylglucosaminylphosphatidylinositol deacetylase: PIG-L (126918804).
3) (GlcN)1 (Ino-P)1 => (GlcN)1 (Ino(acyl)-P)1. G00144 + Palmitoyl-CoA <=> G00145 + CoA (R05918, EC 2.3.-.-). Catalysed by glucosaminylphosphatidylinositol acyltransferase: PIG-Wa (126922491).
4) (GlcN)1 (Ino(acyl)-P)1 => (GlcN)1 (Ino(acyl)-P)1 (Man)1. Dolichyl phosphate D-mannose + G00145 <=> Dolichyl phosphate + G00146 (R05919, EC 2.4.1.-). Catalysed by GPI mannosyltransferase 1 subunit M: PIG-M (126918990); GPI mannosyltransferase 1 subunit X: 126920348.
5) (GlcN)1 (Ino(acyl)-P)1 (Man)1 <=> (GlcN)1 (Ino(acyl)-P)1 (Man)2. G00146 + Dolichyl phosphate D-mannose <=> G13128 + Dolichyl phosphate (R12350, EC 2.4.1.-). Catalysed by GPI mannosyltransferase 2: PIG-V (126915805).
6) (GlcN)1 (Ino(acyl)-P)1 (Man)2 <=> (GlcN)1 (Ino(acyl)-P)1 (Man)2 (EtN)1 (P)1. G13128 + Phosphatidylethanolamine <=> G00148 + 1,2-Diacyl-sn-glycerol (R12351, EC 2.7.-.-). Catalysed by GPI ethanolamine phosphate transferase 1: PIG-N (126922216).
7) (GlcN)1 (Ino(acyl)-P)1 (Man)2 (EtN)1 (P)1 => (GlcN)1 (Ino(acyl)-P)1 (Man)3 (EtN)1 (P)1. Dolichyl phosphate D-mannose + G00148 <=> Dolichyl phosphate + G00149 (R05922, EC 2.4.1.-). Catalysed by GPI mannosyltransferase 3: PIG-B (126914518).
8) (GlcN)1 (Ino(acyl)-P)1 (Man)3 (EtN)1 (P)1 => (GlcN)1 (Ino(acyl)-P)1 (Man)3 (EtN)2 (P)2. Phosphatidylethanolamine + G00149 <=> 1,2-Diacyl-sn-glycerol + G13044 (R08107, EC 2.7.-.-). Catalysed by GPI ethanolamine phosphate transferase 2/3 subunit F: PIG-F (126914361); GPI ethanolamine phosphate transferase 3 subunit O: PIG-O (126920493).
9) (GlcN)1 (Ino(acyl)-P)1 (Man)3 (EtN)2 (P)2 => (GlcN)1 (Ino(acyl)-P)1 (Man)3 (EtN)3 (P)3. Phosphatidylethanolamine + G13044 <=> 1,2-Diacyl-sn-glycerol + G13152 (R12702, EC 2.7.-.-). Catalysed by GPI ethanolamine phosphate transferase 2/3 subunit F: PIG-F; ethanolamine phosphate transferase 2 subunit G: PIG-G (126923062).

Further reactions
Dolichyl phosphate D-mannose + (GlcN)1 (Ino(acyl)-P)1 (Man)3 (EtN)1 (P)1 => (GlcN)1 (Ino(acyl)-P)1 (Man)4 (EtN)1 (P)1. Dolichyl phosphate D-mannose + G00149 <=> Dolichyl phosphate + G00140 (R07129, EC 2.4.1.-). Catalysed by GPI mannosyltransferase 4: PIG-Z (126920148).
(GlcN)1 (Ino(acyl)-P)1 (Man)4 (EtN)1 (P)1 + Phosphatidylethanolamine => (GlcN)1 (Ino(acyl)-P)1 (Man)4 (EtN)2 (P)2. Phosphatidylethanolamine + G00140 <=> 1,2-Diacyl-sn-glycerol + G00141 (R05923, EC 2.7.-.-). Catalysed by GPI ethanolamine phosphate transferase 2/3 subunit F: PIG-F; GPI ethanolamine phosphate transferase 3 subunit O: PIG-O.
(GlcN)1 (Ino(acyl)-P)1 (Man)4 (EtN)2 (P)2 + Phosphatidylethanolamine => (GlcN)1 (Ino(acyl)-P)1 (Man)4 (EtN)3 (P)3. Phosphatidylethanolamine + G00141 <=> 1,2-Diacyl-sn-glycerol + G00151 (R05924, EC 2.7.-.-). Catalysed by GPI ethanolamine phosphate transferase 2/3 subunit F: PIG-F; ethanolamine phosphate transferase 2 subunit G: PIG-G.
C22972 => Hexadecanoic acid + C22966. C22972 + H2O <=> C22966 + Hexadecanoic acid (R12687, EC 3.-.-.-). Catalysed by GPI inositol-deacylase: PGAP1.
C22966 => C22967. C22966 + H2O <=> C22967 + Unsaturated fatty acid (R13395, EC 3.1.1.-). Catalysed by post-GPI attachment to proteins factor 3: PGAP3.

Other genes on the map
GAA1 (126924197): glycosylphosphatidylinositol anchor attachment 1 protein [K05289]
PIG-K (126921674): putative GPI-anchor transamidase [K05290]
PIG-S (126925594): GPI transamidase component PIG-S isoform X1 [K05291]
PIG-T (126918752): GPI transamidase component PIG-T isoform X1 [K05292]
PIG-U (126921211): phosphatidylinositol glycan anchor biosynthesis class U protein [K05293]

This pathway is Glycosylphosphatidylinositol (GPI)-anchor biosynthesis - Bombus affinis (rusty patched bumble bee).
KEGG pathway baff00563
Class: Metabolism > Glycan biosynthesis and metabolism

Modules complete in this genome
GPI-anchor remodeling (M00983)
